Organism: Pseudoselenomonas caprae. Proteins placed by automatic annotation (unreviewed entries).

Sub-pathway: sirohydrochlorin from precorrin-2
Step 1 of 1: precorrin-2 dehydrogenase (EC 1.3.1.76). Genes: FZ041_09995 (A0A5D6WJ64)
  precorrin-2 + NAD(+) = sirohydrochlorin + NADH + 2 H(+) [RHEA:15613]

Pathway: siroheme biosynthesis (porphyrin-containing compound metabolism) in Pseudoselenomonas caprae.
